Organism: Leifsonia xyli sub cynodontis DSM 46306, genome GCF_000470775.1 (Actinomycetota); 10 of 18 orthologous groups of one pathway present.

- Pgi, Glucose-6-phosphate isomerase (COG0166; EC 5.3.1.9): O159_RS05730 (WP_021754797.1, 536 aa)
- PfkA, 6-phosphofructokinase, ATP- or PPi-dependent (COG0205; EC 2.7.1.11;EC 2.7.1.90): O159_RS03600 (WP_021754392.1, 342 aa)
- RbsK, 6-phosphofructokinase, ribokinase family (COG0524; EC 2.7.1.11): O159_RS00345 (WP_236609504.1, 359 aa), O159_RS11495 (WP_021755958.1, 261 aa)
- Fba, Fructose bisphosphate aldolase, class II (COG0191; EC 4.1.2.13): O159_RS02650 (WP_021754220.1, 293 aa), O159_RS08700 (WP_021755421.1, 341 aa)
- TpiA, Triosephosphate isomerase (COG0149; EC 5.3.1.1): O159_RS05700 (WP_043993554.1, 270 aa)
- GapA, Glyceraldehyde-3-phosphate dehydrogenase (COG0057; EC 1.2.1.12): O159_RS05690 (WP_021754790.1, 336 aa)
- Pgk, 3-phosphoglycerate kinase (COG0126; EC 2.7.2.3): O159_RS05695 (WP_021754791.1, 405 aa)
- GpmA, Phosphoglycerate mutase, BPG-dependent (COG0588; EC 5.4.2.11): O159_RS02880 (WP_021754264.1, 249 aa)
- Eno, Enolase (COG0148; EC 4.2.1.11): O159_RS08940 (WP_021755478.1, 426 aa)
- PykF, Pyruvate kinase (COG0469; EC 2.7.1.40): O159_RS05585 (WP_043994068.1, 471 aa)
Not found in this genome: Glk (COG0837), Hxk (COG5026), OxdD (COG2140), Pfk2 (COG4809), Fba1 (COG3588), FbaB (COG1830), GpmI (COG0696), ApgM (COG3635)

Pathway or system: Glycolysis.
